Selenocompound metabolism - Mucilaginibacter ginkgonis
KEGG pathway mgik00450
Organism: Mucilaginibacter ginkgonis (Prokaryotes > Bacteria > Bacteroidota > Mucilaginibacter)
Genes are placed on KEGG's reference pathway by orthology. The organism may not use every step.
Class: Metabolism > Metabolism of other amino acids

## Reactions
  Se-Methyl-L-selenocysteine => Methaneselenol. Se-Methyl-L-selenocysteine + H2O <=> Pyruvate + Ammonia + Methaneselenol (R09366, EC 4.4.1.1). Catalysed by cystathionine gamma-lyase: GO620_005965.
  L-Selenocysteine => L-Selenocystathionine. O-Phosphorylhomoserine + L-Selenocysteine <=> L-Selenocystathionine + Orthophosphate (R04944, EC 2.5.1.48). Catalysed by cystathionine gamma-synthase: GO620_006875.
  Selenohomocysteine => L-Selenomethionine. Selenohomocysteine + 5-Methyltetrahydropteroyltri-L-glutamate <=> L-Selenomethionine + Tetrahydropteroyltri-L-glutamate (R09365, EC 2.1.1.13). Catalysed by 5-methyltetrahydrofolate--homocysteine methyltransferase: metH (GO620_012680).
  L-Selenomethionine => Methaneselenol. L-Selenomethionine + H2O <=> Methaneselenol + Ammonia + 2-Oxobutanoate (R04770, EC 4.4.1.1). Catalysed by cystathionine gamma-lyase: GO620_005965.
  L-Selenomethionine => Selenomethionyl-tRNA(Met). ATP + L-Selenomethionine + tRNA(Met) <=> AMP + Diphosphate + Selenomethionyl-tRNA(Met) (R04773, EC 6.1.1.10). Catalysed by methionyl-tRNA synthetase: metG (GO620_013290).
  L-Selenocysteine => L-Selenocystathionine. O-Succinyl-L-homoserine + L-Selenocysteine <=> L-Selenocystathionine + Succinate (R04946, EC 2.5.1.48). Catalysed by cystathionine gamma-synthase: GO620_006875.
  Selenite => Hydrogen selenide. Hydrogen selenide + 3 NADP+ + 3 H2O <=> Selenite + 3 NADPH + 5 H+ (R03596, EC 1.8.1.9). Catalysed by thioredoxin reductase (NADPH): trxB (GO620_006260).
  Methylselenic acid => Methaneselenol. 2 NADPH + 2 H+ + Methylselenic acid <=> 2 NADP+ + 2 H2O + Methaneselenol (R09372, EC 1.8.1.9). Catalysed by thioredoxin reductase (NADPH): trxB.
